Organism: Coffea canephora
Source: MapMan bin assignment (PLAZA 5.0)

Genes assigned to this bin (1):
- Cc09_g09460

MapMan bin: Cell cycle organisation > organelle division > plastid division > peptidoglycan system > GlcNAc:UDP-N-acetylmuramic acid pentapeptide-PP-undecaprenol formation > enzyme MraY
Identifier: 13.6.1.8.3.1
Parent bin: Cell cycle organisation > organelle division > plastid division > peptidoglycan system > GlcNAc:UDP-N-acetylmuramic acid pentapeptide-PP-undecaprenol formation
